Organism: Cenchrus purpureus
Source: MapMan bin assignment (PLAZA 5.0)

Genes assigned to this bin (6):
GWHGAORA030121 GWHGAORA030123 GWHGAORA030192 GWHGAORA030193 GWHGAORA046244 GWHGAORA046245

MapMan bin: Nucleotide metabolism > pyrimidines > de novo biosynthesis > UMP synthase
Identifier: 6.2.1.5
Parent bin: Nucleotide metabolism > pyrimidines > de novo biosynthesis
